Cell cycle organisation > organelle division > plastid division > FtsZ ring placement > assembly factor (MinE)
Elaeis guineensis, MapMan bin assignment (PLAZA 5.0)

Identifier: 13.6.1.2.3
Parent bin: Cell cycle organisation > organelle division > plastid division > FtsZ ring placement

Genes assigned to this bin (3):
- p5.00_sc00118_p0025
- p5.00_sc00215_p0010
- p5.00_sc00227_p0040
